Protein processing in endoplasmic reticulum - Rhodopseudomonas sp. BAL398
KEGG pathway rhol04141
Organism: Rhodopseudomonas sp. BAL398 (Prokaryotes > Bacteria > Alphaproteobacteria > Rhodopseudomonas)
Projected from a reference pathway through KEGG orthologs, so not all of it need apply to this organism.
Only part of this genome's gene assignments is listed here.
Class: Genetic Information Processing > Folding, sorting and degradation

Genes
* htpG (RBJ75_18575): molecular chaperone HtpG [K04079]
* RBJ75_06250: Hsp20/alpha crystallin family protein [K13993]
